L-leucine biosynthesis in Corynebacterium vitaeruminis DSM 20294

Class: Amino-acid biosynthesis. Proteins placed by automatic annotation (unreviewed entries).

Sub-pathway: L-leucine from 3-methyl-2-oxobutanoate
Step 1 of 4: 2-isopropylmalate synthase (EC 2.3.3.13). Genes: leuA (B843_12325, W5Y3L5)
  3-methyl-2-oxobutanoate + acetyl-CoA + H2O = (2S)-2-isopropylmalate + CoA + H(+) [RHEA:21524]
Step 2 of 4: 3-isopropylmalate dehydratase (EC 4.2.1.33). Genes: leuC (B843_06270, W5Y124), leuD (B843_06275, W5Y172)
  (2R,3S)-3-isopropylmalate = (2S)-2-isopropylmalate [RHEA:32287]
Step 3 of 4: 3-isopropylmalate dehydrogenase (EC 1.1.1.85). Genes: leuB (B843_06150, W5Y148)
  (2R,3S)-3-isopropylmalate + NAD(+) = 4-methyl-2-oxopentanoate + CO2 + NADH [RHEA:32271]
Step 4 of 4: branched-chain-amino-acid transaminase (EC 2.6.1.42). Genes: B843_09155 (W5Y1R8)
  L-valine + 2-oxoglutarate = 3-methyl-2-oxobutanoate + L-glutamate [RHEA:24813]
  L-isoleucine + 2-oxoglutarate = (S)-3-methyl-2-oxopentanoate + L-glutamate [RHEA:24801]
  L-leucine + 2-oxoglutarate = 4-methyl-2-oxopentanoate + L-glutamate [RHEA:18321]
